# Chitobiose Degradation (SMP0469438)

Organism: Methylococcus capsulatus
Category: Metabolite Pathway / Metabolic
Propagated by homology from SMP0002056

## Description
Diacetylchitobiose (also known as N,N'-diacetylchitobiose and chitobiose) is a sole source of carbon for E.coli. PTS system mannitol-specific EIICBA component facilitates the imports of diacetylchitobiose as well as the phosphorylation to diacetylchitobiose 6'-phosphate. Later on, diacetylchitobiose 6'-phosphate is hydrolyzed to N-monoacetylchitobiose 6'-phosphate, which also produce acetic acid. N-monoacetylchitobiose 6'-phosphate undergoes further hydrolyzation to form N-Acetyl-D-Glucosamine 6-Phosphate and glucosamine by monoacetylchitobiose-6-phosphate hydrolase.

## Proteins
Membrane protein

## Genes in the diagram
MCNOR_3319, MCNOR_1625

## Compounds and other labels in the diagram
Acetic acid; Diacetylchitobiose; Diacetylchitobiose-6-phosphate; Glucosamine; N'-monoacetylchitobiose-6'-phosphate; N-Acetyl-D-Glucosamine 6-Phosphate; Protein; Water